Organism: Trochodendron aralioides
Source: MapMan bin assignment (PLAZA 5.0)

Genes assigned to this bin (4):
TAR371G0790, TAR376G0456, TAR628G1174, TAR629G0869

MapMan bin: Nutrient uptake > metal homeostasis > iron > regulation > iron homeostasis regulator (POPEYE)
Identifier: 25.4.2.1.4
Parent bin: Nutrient uptake > metal homeostasis > iron > regulation
